Lipid IV(A) biosynthesis in Nicotiana tabacum

Class: Glycolipid biosynthesis. Proteins placed by automatic annotation (unreviewed entries).

Other members. Genes: LOC107800260 (A0A1S4AQD4)
